Isoleucine, leucine, valine biosynthesis in Kosmotoga olearia TBF 19.5.1

Genome GCF_000023325.1 (Thermotogota); 4 of 11 orthologous groups present.

- LeuC, 3-isopropylmalate dehydratase large subunit (COG0065; EC 4.2.1.33): KOLE_RS06200 (WP_015868583.1, 417 aa)
- LeuD, 3-isopropylmalate dehydratase small subunit (COG0066; EC 4.2.1.33): KOLE_RS06195 (WP_015868582.1, 167 aa)
- IlvE, Branched-chain amino acid aminotransferase (COG0115; EC 2.6.1.42): KOLE_RS00440 (WP_012744601.1, 286 aa), KOLE_RS01795 (WP_012744861.1, 285 aa)
- AspB, Alanine aminotransferase (COG0436; EC 2.6.1.2): KOLE_RS07515 (WP_015868830.1, 396 aa), KOLE_RS09735 (WP_015869251.1, 387 aa)
Not found in this genome: IlvA (COG1171), IlvB (COG0028), IlvH (COG0440), IlvC (COG0059), IlvD (COG0129), LeuA (COG0119), TyrB (COG1448)
